Glutathione metabolism in Novosphingobium subterraneum

Class: Sulfur metabolism. Proteins placed by automatic annotation (unreviewed entries).

Member: glutathione gamma-glutamate hydrolase (EC 3.4.19.13); gamma-glutamyltransferase (EC 2.3.2.2). Genes: NJ75_01537 (A0A0B9AAS2)
  glutathione + H2O = L-cysteinylglycine + L-glutamate [RHEA:28807]
  an N-terminal (5-L-glutamyl)-[peptide] + an alpha-amino acid = 5-L-glutamyl amino acid + an N-terminal L-alpha-aminoacyl-[peptide] [RHEA:23904]
  an S-substituted glutathione + H2O = an S-substituted L-cysteinylglycine + L-glutamate [RHEA:59468]
